L-tryptophan biosynthesis in Desulfurobacterium atlanticum

Class: Amino-acid biosynthesis. Proteins placed by automatic annotation (unreviewed entries).

Sub-pathway: L-tryptophan from chorismate
Step 1 of 5: anthranilate synthase (EC 4.1.3.27). Genes: trpE (SAMN06265340_10442, A0A238YPL8)
  chorismate + L-glutamine = anthranilate + pyruvate + L-glutamate + H(+) [RHEA:21732]
Step 2 of 5: anthranilate phosphoribosyltransferase (EC 2.4.2.18). Genes: trpD (SAMN06265340_103128, A0A238YG50)
  N-(5-phospho-beta-D-ribosyl)anthranilate + diphosphate = 5-phospho-alpha-D-ribose 1-diphosphate + anthranilate [RHEA:11768]
Step 3 of 5: phosphoribosylanthranilate isomerase (EC 5.3.1.24). Genes: trpF (SAMN06265340_10610, A0A238Z3U4)
  N-(5-phospho-beta-D-ribosyl)anthranilate = 1-(2-carboxyphenylamino)-1-deoxy-D-ribulose 5-phosphate [RHEA:21540]
Step 4 of 5: indole-3-glycerol-phosphate synthase (EC 4.1.1.48). Genes: trpC (SAMN06265340_1057, A0A238YUB9)
  1-(2-carboxyphenylamino)-1-deoxy-D-ribulose 5-phosphate + H(+) = (1S,2R)-1-C-(indol-3-yl)glycerol 3-phosphate + CO2 + H2O [RHEA:23476]
Step 5 of 5: tryptophan synthase (EC 4.2.1.20). Genes: trpA (SAMN06265340_10457, A0A238YNM4), trpB (SAMN06265340_11712, A0A239A944)
  (1S,2R)-1-C-(indol-3-yl)glycerol 3-phosphate + L-serine = D-glyceraldehyde 3-phosphate + L-tryptophan + H2O [RHEA:10532]
